Siroheme biosynthesis in Paenibacillus elgii

Class: Porphyrin-containing compound metabolism. Proteins placed by automatic annotation (unreviewed entries).

Sub-pathway: sirohydrochlorin from precorrin-2
Step 1 of 1: precorrin-2 dehydrogenase (EC 1.3.1.76). Genes: AV654_27835 (A0A165QIP8)
  precorrin-2 + NAD(+) = sirohydrochlorin + NADH + 2 H(+) [RHEA:15613]
